KBase model GCF_000963865.1, a genome-scale metabolic model of Flagellimonas lutaonensis: subsystems with one or two reactions
The model file names no subsystems; reactions are grouped by the subsystem or pathway that their identifiers have in BiGG, VMH, KEGG or MetaCyc, so a group may be only a fragment of its pathway.

- H2O + Isochorismate → Pyruvate + 2,3-Dihydroxy-2,3-dihydrobenzoate in the cytosol. Isochorismate pyruvate-hydrolase (EC 3.3.2.1), encoded by VC82_RS00595.
Subsystem: Biosynthesis of siderophore group nonribosomal peptides

- NADP + (S)-3-Hydroxybutyryl-CoA ⇌ NADPH + H+ + Acetoacetyl-CoA in the cytosol. (S)-3-Hydroxybutanoyl-CoA:NADP+ oxidoreductase (EC 1.1.1.157), encoded by VC82_RS14960 and VC82_RS02030.
- O2 + Protocatechuate → 2 H+ + 3-Carboxy-cis,cis-muconate in the cytosol. Protocatechuate:oxygen 3,4-oxidoreductase (decyclizing) (EC 1.13.11.3), encoded by VC82_RS01820.
Subsystem: Benzoate degradation

- H2O + ATP + GTP + Sulfate ⇌ Phosphate + PPi + GDP + H+ + APS in the cytosol. Sulfate adenyltransferase, encoded by VC82_RS10195 and VC82_RS10200.
Subsystem: Cysteine Metabolism

- Glycerol-3-phosphate + Ubiquinone-8 → Glycerone-phosphate + Ubiquinol-8 in the cytosol. sn-glycerol 3-phosphate:ubiquinone-8 oxidoreductase (EC 1.1.5.3, 1.1.99.5), encoded by VC82_RS05990.
- Glycerol-3-phosphate + 2-Demethylmenaquinone 8 → Glycerone-phosphate + 2-Demethylmenaquinol 8 in the cytosol. anaerobic glycerol-3-phosphate dehydrogenase (EC 1.1.5.3, 1.1.99.5), encoded by VC82_RS05990.
Subsystem: glycerol-3-phosphate to cytochrome bo oxidase electron transfer

- D-Arabinose5-phosphate ⇌ D-Ribulose5-phosphate in the cytosol. D-arabinose-5-phosphate aldose-ketose-isomerase (EC 5.3.1.13), encoded by VC82_RS01890.
Subsystem: superpathway of (Kdo)2-lipid A biosynthesis

- H2O + PPi → 2 Phosphate + H+ in the cytosol. diphosphate phosphohydrolase (EC 3.6.1.1), encoded by VC82_RS10120.
Subsystem: (aminomethyl)phosphonate degradation

- L-Serine + Homocysteine ⇌ H2O + Cystathionine in the cytosol. L-Serine hydro-lyase (adding homocysteine) (EC 4.2.1.22), encoded by VC82_RS03490 and VC82_RS13150.
Subsystem: Methionine Metabolism

- ATP + Acetate ⇌ ADP + Acetylphosphate in the cytosol. ATP:acetate phosphotransferase (EC 2.7.2.1, 2.7.2.15), encoded by VC82_RS02790.
- Phosphate + Acetyl-CoA ⇌ CoA + Acetylphosphate in the cytosol. acetyl-CoA:phosphate acetyltransferase (EC 2.3.1.8), encoded by VC82_RS02795.
Subsystem: Taurine and hypotaurine metabolism

- H2O [cytosol] → H2O [extracellular space]. H2Ot5, no gene assigned.
Subsystem: Transport, Vacuolar

- S-Dihydroorotate + Menaquinone 8 → Orotate + Menaquinol 8 in the cytosol. dihydroorotic acid (menaquinone-8) (EC 1.3.3.1), encoded by VC82_RS02240.
Subsystem: Purine and Pyrimidine Biosynthesis

- L-Glutamate + L-3-Cyanoalanine ⇌ H2O + gamma-Glutamyl-beta-cyanoalanine in the cytosol. (5-Glutamyl)-peptide:amino-acid 5-glutamyltransferase (EC 2.3.2.2), encoded by VC82_RS14260.
Subsystem: Cyanoamino acid metabolism

- Nicotinamide ribonucleotide [extracellular space] ⇌ Nicotinamide ribonucleotide [cytosol]. NMN permease, encoded by VC82_RS05530.
- K+ [extracellular space] ⇌ K+ [cytosol]. Potassium uptake (EC 1.A.1.-.-), encoded by VC82_RS00245 and VC82_RS02420.
Subsystem: Transport, Outer Membrane Porin

- Glycerol [cytosol] ⇌ Glycerol [extracellular space]. glycerol transport in/out via diffusion reversible, encoded by VC82_RS05120.
Subsystem: glycerol degradation I

- Muconolactone ⇌ H+ + cis,cis-Muconate in the cytosol. 2,5-Dihydro-5-oxofuran-2-acetate lyase (decyclizing) (EC 5.5.1.1), encoded by VC82_RS14130.
Subsystem: catechol degradation to beta-ketoadipate

- Sedoheptulose 1,7-bisphosphate ⇌ Glycerone-phosphate + D-Erythrose4-phosphate in the cytosol. Sedoheptulose 1,7-bisphosphate D-glyceraldehyde-3-phosphate-lyase (EC 4.1.2.-, 4.1.2.13), encoded by VC82_RS10540.
- D-fructose-6-phosphate + Glyceraldehyde3-phosphate ⇌ D-Xylulose5-phosphate + D-Erythrose4-phosphate in the cytosol. D-Fructose 6-phosphate:D-glyceraldehyde-3-phosphate glycolaldehyde transferase (EC 2.2.1.1), encoded by VC82_RS11730 or VC82_RS11740.
Subsystem: Carbon fixation in photosynthetic organisms

- APS + trdrd → AMP + H+ + Sulfite + trdox in the cytosol. AMP,sulfite:thioredoxin-disulfide oxidoreductase(adenosine-5'-phosphosulfate-forming) (EC 1.8.4.10), encoded by VC82_RS10190.
- 3-phosphoadenylylsulfate + trdrd → Adenosine 3-5-bisphosphate + H+ + Sulfite + trdox in the cytosol. adenosine 3',5'-bisphosphate,sulfite:oxidized-thioredoxin oxidoreductase (3'-phosphoadenosine-5'-phosphosulfate -forming) (EC 1.8.4.8), encoded by VC82_RS10190.
Subsystem: Sulfur metabolism

- H+ [extracellular space] + Uridine [extracellular space] ⇌ H+ [cytosol] + Uridine [cytosol]. Uridine permease, encoded by VC82_RS10060.
Subsystem: Transport, periplasmatic

- 2 H+ + 2 O2- → O2 + H2O2 in the cytosol. Superoxide:superoxide oxidoreductase (EC 1.15.1.1), encoded by (VC82_RS03110 and VC82_RS06205) or VC82_RS00560.
Subsystem: superoxide radicals degradation

- H2O + GTP → Formate + H+ + 7,8-Dihydroneopterin 3'-triphosphate in the cytosol. GTP 7,8-8,9-dihydrolase (EC 3.5.4.16), encoded by VC82_RS03290 and VC82_RS13355.
- 1-4-Dihydroxy-2-naphthoate + Farnesylfarnesylgeraniol → CO2 + PPi + 2-Demethylmenaquinol 8 in the cytosol. 1,4-dihydroxy-2-naphthoate octaprenyltransferase (EC 2.5.1.74), no gene assigned.
Subsystem: superpathway of chorismate metabolism

- Fumarate + Menaquinol 8 ⇌ Succinate + Menaquinone 8 in the cytosol. fumarate reductase (EC 1.3.99.1), encoded by VC82_RS07105 or (VC82_RS07100 and VC82_RS07105).
- Fumarate + 2-Demethylmenaquinol 8 ⇌ Succinate + 2-Demethylmenaquinone 8 in the cytosol. fumarate reductase (EC 1.3.99.1), encoded by VC82_RS07105 or (VC82_RS07100 and VC82_RS07105).
Subsystem: Citric Acid Cycle

- Isopentenyldiphosphate + Farnesyldiphosphate → PPi + H+ + trans,trans,cis-Geranylgeranyl diphosphate in the cytosol. Farnesyl diphosphate:Isopentenyl diphosphate farnesyl cistransferase (EC 2.5.1.-), encoded by VC82_RS09990.
Subsystem: rubber biosynthesis

- H2O + GSH ⇌ L-Glutamate + Cys-Gly in the cytosol. glutathione gamma-glutamylaminopeptidase (EC 2.3.2.2, 3.4.19.13), encoded by VC82_RS14260.
- H2O + Cys-Gly ⇌ Glycine + L-Cysteine in the cytosol. L-cysteinylglycine dipeptidase (EC 3.4.11.1, 3.4.11.2, 3.4.11.23), encoded by VC82_RS10670.
Subsystem: Glutathione metabolism

- NAD + 6-Phospho-D-gluconate ⇌ NADH + CO2 + D-Ribulose5-phosphate in the cytosol. rxn11040 (EC 1.1.1.343, 1.1.1.44), encoded by VC82_RS00310.
Subsystem: heterolactic fermentation

- ADP [cytosol] + Phosphate [cytosol] + 4 H+ [extracellular space] ⇌ H2O [cytosol] + ATP [cytosol] + 3 H+ [cytosol]. F(1)-ATPase (EC 3.6.3.14, 7.1.2.2), encoded by VC82_RS05675 and VC82_RS06920 and VC82_RS05680 and VC82_RS06915 and VC82_RS06925.
Subsystem: ATP biosynthesis

- S-Adenosyl-L-methionine + UroporphyrinogenIII ⇌ S-Adenosyl-homocysteine + H+ + Precorrin 1 in the cytosol. S-adenosyl-L-methionine:uroporphyrinogen-III C-methyltransferase (EC 2.1.1.107), encoded by VC82_RS10210.
- S-Adenosyl-L-methionine + Precorrin 1 ⇌ S-Adenosyl-homocysteine + Precorrin 2 in the cytosol. S-adenosyl-L-methionine:precorrin-1 C-methyltransferase (EC 2.1.1.107), encoded by VC82_RS10210.
Subsystem: adenosylcobalamin biosynthesis II (aerobic)

- L-Alanine ⇌ D-Alanine in the cytosol. alanine racemase (EC 5.1.1.1), encoded by VC82_RS06320.
- ATP + 2 D-Alanine → ADP + Phosphate + H+ + Ala-Ala in the cytosol. D-AlanineD-Alanine ligase (ADP-forming) (EC 6.3.2.4), no gene assigned.
Subsystem: D-Alanine metabolism

- ATP + CoA + Acetoacetate → PPi + AMP + H+ + Acetoacetyl-CoA in the cytosol. Acetoacetate:CoA ligase (AMP-forming) (EC 6.2.1.16), encoded by VC82_RS12390 and VC82_RS00430.
Subsystem: Butanoate metabolism

- H+ + L-Tyrosine → CO2 + Tyramine in the cytosol. L-tyrosine carboxy-lyase (tyramine-forming) (EC 4.1.1.25, 4.1.1.28), encoded by VC82_RS07495.
Subsystem: Tyrosine metabolism

- NADH + H+ + Ubiquinone-8 → NAD + Ubiquinol-8 in the cytosol. dihydronicotinamide adenine dinucleotide-coenzyme Q reductase (EC 1.6.5.2, 1.6.5.3, 1.6.5.9), encoded by VC82_RS01725.
- Succinate + Ubiquinone-8 ⇌ Fumarate + Ubiquinol-8 in the cytosol. fumarate reductase complex (i.e. FRD, involved in anaerobic respiration, repressed in aerobic respiration) (EC 1.3.5.1, 1.3.99.1), encoded by VC82_RS07105 or (VC82_RS07100 and VC82_RS07105).
Subsystem: aerobic respiration I (cytochrome c)

- HMG-CoA ⇌ Acetyl-CoA + Acetoacetate in the cytosol. (S)-3-hydroxy-3-methylglutaryl-CoA acetoacetate-lyase (acetyl-CoA-forming) (EC 4.1.3.4), encoded by VC82_RS02225.
- Succinyl-CoA + Acetoacetate ⇌ Succinate + Acetoacetyl-CoA in the cytosol. succinyl-CoA:acetoacetate CoA-transferase (EC 2.8.3.5), encoded by VC82_RS07075 or VC82_RS07070.
Subsystem: Synthesis and degradation of ketone bodies

- Phosphate [extracellular space] + 3 Na+ [extracellular space] ⇌ Phosphate [cytosol] + 3 Na+ [cytosol]. phosphate transport in/out via three Na+ symporter (EC 2.A.58.-.-), encoded by VC82_RS10595.
- Ca2+ [extracellular space] + H+ [cytosol] → Ca2+ [cytosol] + H+ [extracellular space]. calcium transport in/out via proton antiporter (EC 2.A.19.-.-), no gene assigned.
Subsystem: Transport, extracellular

- ATP + CoA + ocdca → PPi + AMP + H+ + strcoa in the cytosol. acyl-coenzyme A ligase (EC 6.2.1.3), encoded by VC82_RS12390 and VC82_RS00430.
- ATP + CoA + Myristic acid → PPi + AMP + H+ + Myristoyl-CoA in the cytosol. acyl-coenzyme A ligase (EC 6.2.1.3), encoded by VC82_RS12390 and VC82_RS00430.
Subsystem: long-chain fatty acid activation

- NAD + 3-Hydroxyisobutyrate ⇌ NADH + H+ + 3-Oxo-2-methylpropanoate in the cytosol. 3-Hydroxy-2-methylpropanoate:NAD+ oxidoreductase (EC 1.1.1.31), encoded by VC82_RS00445.
Subsystem: Valine, leucine, and isoleucine metabolism

- Fumarate + FADH2 → FAD + Succinate + H+ in the cytosol. Succinate:(acceptor) oxidoreductase (EC 1.3.99.1), encoded by VC82_RS07100 and VC82_RS07105.
Subsystem: Carbon fixation pathways in prokaryotes

- NAD + CoA + 2-Oxoglutarate ⇌ NADH + CO2 + Succinyl-CoA in the cytosol. 2-Oxoglutarate dehydrogenase complex (EC 1.2.1.M9, 1.2.4.2, 1.8.1.4), encoded by VC82_RS09285 or VC82_RS14565 or VC82_RS09290.
Subsystem: superpathway of cytosolic glycolysis (plants), pyruvate dehydrogenase and TCA cycle

- H+ [extracellular space] + K+ [cytosol] ⇌ H+ [cytosol] + K+ [extracellular space]. potassium transport out via proton antiport (EC 2.A.37.-.-), encoded by VC82_RS10570 or VC82_RS10565.
Subsystem: Channel-type facilitator

- UDP-glucose + D-glucose-6-phosphate ⇌ UDP + Trehalose 6-phosphate in the cytosol. UDPglucose:D-glucose-6-phosphate 1-alpha-D-glucosyltransferase (EC 2.4.1.15), encoded by VC82_RS00470.
Subsystem: trehalose biosynthesis I

- AMP + Triphosphate ⇌ ADP + PPi in the cytosol. adenylate kinase (Inorganic triphosphate), encoded by VC82_RS03965.
Subsystem: Nucleotide Metabolism

- H2O + 4-Nitrophenyl phosphate → Phosphate + PNP in the cytosol. 4-Nitrophenyl phosphate phosphohydrolase (EC 3.1.3.1, 3.1.3.2, 3.1.3.41), encoded by VC82_RS04025.
Subsystem: Aminobenzoate degradation

- S-Dihydroorotate + Ubiquinone-8 → Orotate + Ubiquinol-8 in the cytosol. (S)-dihydroorotate:quinone oxidoreductase (EC 1.3.3.1, 1.3.5.2), encoded by VC82_RS02240.
Subsystem: superpathway of histidine, purine, and pyrimidine biosynthesis

- ATP + Sedoheptulose7-phosphate ⇌ ADP + H+ + Sedoheptulose 1,7-bisphosphate in the cytosol. ATP:Sedoheptulose 7-phosphate 1-phosphotransferase (EC 2.7.1.11), encoded by VC82_RS09200 and VC82_RS12290.
Subsystem: sedoheptulose bisphosphate bypass

- NADP + D-glucose-6-phosphate ⇌ NADPH + H+ + 6-phospho-D-glucono-1-5-lactone in the cytosol. D-glucose-6-phosphate:NADP+ 1-oxidoreductase (EC 1.1.1.363, 1.1.1.49), encoded by VC82_RS00305.
Subsystem: pentose phosphate pathway (oxidative branch) I

- ATP + CoA + octadecenoate → PPi + AMP + Octadecenoyl-CoA in the cytosol. fatty-acid--CoA ligase (octadecenoate), encoded by VC82_RS12390 and VC82_RS00430.
Subsystem: Fatty acid activation

- 2 H+ + UMP + N-Acetyl-D-glucosamine1-phosphate → H2O + UDP-N-acetylglucosamine in the cytosol. UDP-N-acetyl-D-glucosamine pyrophosphohydrolase (periplasm) (EC 3.6.1.45), no gene assigned.
Subsystem: Alternate Carbon Metabolism

- Isopentenyldiphosphate + all-trans-Hexaprenyl diphosphate → PPi + H+ + all-trans-Heptaprenyl diphosphate in the cytosol. trans-hexaprenyltranstransferase (EC 2.5.1.-, 2.5.1.30), no gene assigned.
Subsystem: Teichoic acid biosynthesis

- D-glucose-6-phosphate + beta-D-Glucose 1-phosphate → Phosphate + Trehalose 6-phosphate in the cytosol. trehalose 6-phosphate:phosphate b-D-glucosyltransferase (EC 2.4.1.216), no gene assigned.
Subsystem: trehalose degradation III

- 3 H+ + kdo2-lipid a + ADP-L-glycero-D-manno-heptose → ADP + heptosyl-kdo2-lipidA in the cytosol. heptosyltransferase I (LPS core synthesis) (EC 2.4.-.-), no gene assigned.
- ADP-L-glycero-D-manno-heptose + heptosyl-kdo2-lipidA → ADP + heptosyl-heptosyl-kdo2-lipidA in the cytosol. heptosyltransferase II (LPS core synthesis) (EC 2.-.-.-), no gene assigned.
Subsystem: Lipid A-core biosynthesis (E. coli K-12)

- H2O + NADP + p-Hydroxybenzaldehyde → NADPH + 2 H+ + 4-Hydroxybenzoate in the cytosol. 4-Hydroxybenzaldehyde:NADP+ oxidoreductase (EC 1.2.1.7), no gene assigned.
Subsystem: Toluene degradation

- Pyruvate + L-Aspartate4-semialdehyde → 2 H2O + H+ + Dihydrodipicolinate in the cytosol. L-Aspartate-4-semialdehyde hydro-lyase (adding pyruvate and cyclizing) (EC 4.2.1.52), no gene assigned.
Subsystem: L-lysine biosynthesis I

- 16 NADPH + 15 H+ + Acetoacetyl-ACP + 7 Malonyl-acyl-carrierprotein- → 8 H2O + 16 NADP + 7 CO2 + 7 ACP + Octadecanoyl-ACP in the cytosol. Fatty acid biosynthesis (n-C18:0), no gene assigned.
Subsystem: Fatty acid synthesis

- NADPH + NH3 + 2 H+ + tetrahydrodipicolinate → NADP + meso-2,6-Diaminopimelate in the cytosol. diaminopimelate dehydrogenase, no gene assigned.
Subsystem: Threonine and Lysine Metabolism

- 12 NADPH + Acetyl-CoA + 17 H+ + 6 Malonyl-CoA → 5 H2O + 12 NADP + 7 CoA + 6 CO2 + Myristic acid in the cytosol. b-ketoacyl synthetase (n-C14:0), no gene assigned.
Subsystem: Lipids